Glycine, serine, alanine, and threonine metabolism in Novosphingobium aricivorans DSM 12444
Subsystem of AGORA2 Novosphingobium aricivorans DSM 12444, a genome-scale metabolic model of Novosphingobium aricivorans DSM 12444, version 2.01. It holds 19 reactions and 24 genes.
Reactions are grouped by the subsystem they have in other AGORA2 strains.

- L-aspartate + ATP => 4-Phospho-L-aspartate + ADP in the cytoplasm. aspartate kinase, irreversible, encoded by SARO_RS16780.
- L-Aspartate 4-semialdehyde + Nicotinamide adenine dinucleotide phosphate + hydrogenphosphate <=> 4-Phospho-L-aspartate + proton + Nicotinamide adenine dinucleotide phosphate - reduced in the cytoplasm. aspartate-semialdehyde dehydrogenase (EC 1.2.1.11), encoded by SARO_RS07070. MetaNetX MNXR832.
- Choline + Nicotinamide adenine dinucleotide => betaine aldehyde + proton + Nicotinamide adenine dinucleotide - reduced in the cytoplasm. choline dehydrogenase (EC 1.1.1.-, 1.1.1.1), encoded by SARO_RS18645 or SARO_RS19275 or SARO_RS07730 or SARO_RS18765 or SARO_RS19130. Rhea 33054; KEGG R08557; MetaNetX MNXR96697.
- proton + 3-hydroxypyruvate + Nicotinamide adenine dinucleotide - reduced <=> D-glycerate + Nicotinamide adenine dinucleotide in the cytoplasm. glycerate dehydrogenase (EC 1.1.1.29), encoded by SARO_RS11620. MetaNetX MNXR2769.
- proton + 3-hydroxypyruvate + Nicotinamide adenine dinucleotide phosphate - reduced <=> D-glycerate + Nicotinamide adenine dinucleotide phosphate in the cytoplasm. Glycerate dehydrogenase (NADP) (EC 1.1.1.79, 1.1.1.81), encoded by SARO_RS11620. MetaNetX MNXR3016.
- L-homoserine + Nicotinamide adenine dinucleotide <=> L-Aspartate 4-semialdehyde + proton + Nicotinamide adenine dinucleotide - reduced in the cytoplasm. homoserine dehydrogenase (NADH) (EC 1.1.1.3), encoded by SARO_RS00095. MetaNetX MNXR3044.
- L-homoserine + Nicotinamide adenine dinucleotide phosphate <=> L-Aspartate 4-semialdehyde + proton + Nicotinamide adenine dinucleotide phosphate - reduced in the cytoplasm. homoserine dehydrogenase (NADPH) (EC 1.1.1.3), encoded by SARO_RS00095. MetaNetX MNXR3045.
- ATP + L-homoserine => ADP + proton + O-phosphonato-L-homoserine(2-) in the cytoplasm. homoserine kinase (EC 2.7.1.39), encoded by SARO_RS05420. Rhea 13988; KEGG R01771; MetaNetX MNXR100737.
- Water + O-phosphonato-L-homoserine(2-) => hydrogenphosphate + L-threonine in the cytoplasm. Threonine Synthase (EC 4.2.3.1), encoded by SARO_RS04600. KEGG R01466; MetaNetX MNXR104846.
- L-threonine <=> Acetaldehyde + Glycine in the cytoplasm. Threonine Aldolase (EC 4.1.2.5), encoded by SARO_RS16590. MetaNetX MNXR5055.
- Glycine + proton + Succinyl-CoA => 5-Amino-4-oxopentanoate + Carbon dioxide + Coenzyme A in the cytoplasm. 5-aminolevulinate synthase (EC 2.3.1.37), encoded by SARO_RS08995. MetaNetX MNXR628.
- Glycine + proton + Lipoylprotein => S-Aminomethyldihydrolipoylprotein + Carbon dioxide in the cytoplasm. glycine-cleavage complex (EC 1.4.4.2), encoded by SARO_RS09275 or SARO_RS09270. MetaNetX MNXR55549.
- S-Aminomethyldihydrolipoylprotein + 5,6,7,8-Tetrahydrofolate => Dihydrolipolprotein + 5,10-Methylenetetrahydrofolate + Ammonium in the cytoplasm. glycine cleavage complex (EC 2.1.2.10), encoded by SARO_RS09260 and SARO_RS09265. MetaNetX MNXR82977.
- Dihydrolipolprotein + Nicotinamide adenine dinucleotide => proton + Lipoylprotein + Nicotinamide adenine dinucleotide - reduced in the cytoplasm. glycine-cleavage complex (EC 1.8.1.4), encoded by (SARO_RS09265 and unknown gene) or (SARO_RS09265 and SARO_RS09275 and SARO_RS09270). MetaNetX MNXR2572.
- L-serine + 5,6,7,8-Tetrahydrofolate <=> Glycine + Water + 5,10-Methylenetetrahydrofolate in the cytoplasm. Glycine Hydroxymethyltransferase, Reversible (EC 2.1.2.1), encoded by SARO_RS11270. Rhea 15484; KEGG R00945; MetaNetX MNXR100142.
- L-threonine => 2-Oxobutanoate + Ammonium in the cytoplasm. L-Threonine Deaminase (EC 4.3.1.19), encoded by SARO_RS05490. KEGG R00996; MetaNetX MNXR104714.
- 3-Phospho-D-glycerate + Nicotinamide adenine dinucleotide <=> 3-phosphonatooxypyruvate(3-) + proton + Nicotinamide adenine dinucleotide - reduced in the cytoplasm. 3-Phospho-D-glycerateNAD+ 2-oxidoreductase (EC 1.1.1.95), encoded by SARO_RS14945 or SARO_RS13605 or SARO_RS11975. MetaNetX MNXR4184.
- 3-phosphonatooxypyruvate(3-) + L-glutamate => 2-Oxoglutarate + O-Phospho-L-serine in the cytoplasm. Phosphoserine Transaminase (EC 2.6.1.52), encoded by SARO_RS13600. Rhea 14332; KEGG R04173; MetaNetX MNXR103225.
- Water + O-Phospho-L-serine => hydrogenphosphate + L-serine in the cytoplasm. Phosphoserine Phosphatase (L-Serine) (EC 3.1.3.3), encoded by SARO_RS11365. Rhea 21211; KEGG R00582; MetaNetX MNXR103260.

Genes: SARO_RS08995, SARO_RS07070, SARO_RS16780, SARO_RS18645, SARO_RS19275, SARO_RS07730, SARO_RS18765, SARO_RS19130, SARO_RS09275, SARO_RS09270, SARO_RS09260, SARO_RS09265, SARO_RS11270, SARO_RS11620, SARO_RS00095, SARO_RS05420, SARO_RS14945, SARO_RS13605, SARO_RS11975, SARO_RS13600, SARO_RS11365, SARO_RS16590, SARO_RS05490, SARO_RS04600